A KEGG organism pathway
Organism: Agrilutibacter solisilvae (Prokaryotes > Bacteria > other Gammaproteobacteria > Agrilutibacter)
The steps and any description are KEGG's general ones. This genome's genes are matched to them by orthology.
Only part of this genome's gene assignments is listed here.

Reaction sequence 1:
(1) Glycine + Lipoylprotein <=> [Protein]-S8-aminomethyldihydrolipoyllysine + CO2 (R03425, EC 1.4.4.2). Catalysed by glycine cleavage system P protein (glycine dehydrogenase): gcvP (I8J32_009745).
(2) [Protein]-S8-aminomethyldihydrolipoyllysine + Tetrahydrofolate <=> Dihydrolipoylprotein + 5,10-Methylenetetrahydrofolate + Ammonia (R04125, EC 2.1.2.10). Catalysed by glycine cleavage system T protein (aminomethyltransferase): gcvT (I8J32_008020).
(3) Dihydrolipoylprotein => Lipoylprotein. Dihydrolipoylprotein + NAD+ <=> Lipoylprotein + NADH + H+ (R03815, EC 1.8.1.4). Catalysed by dihydrolipoyl dehydrogenase: lpdA (I8J32_002565), lpdA (I8J32_011585).
(4) From the substrate of step 2: Glycine + Tetrahydrofolate => Ammonia + 5,10-Methylenetetrahydrofolate. Glycine + Tetrahydrofolate + NAD+ <=> 5,10-Methylenetetrahydrofolate + Ammonia + CO2 + NADH + H+ (R01221, EC 1.4.1.27). Catalysed by glycine cleavage system P protein (glycine dehydrogenase): gcvP; dihydrolipoyl dehydrogenase: lpdA; glycine cleavage system T protein (aminomethyltransferase): gcvT; glycine cleavage system H protein: gcvH (I8J32_008025).

Reaction sequence 2 (genes listed for only part of it):
(1) L-Aspartate => 4-Phospho-L-aspartate. ATP + L-Aspartate <=> ADP + 4-Phospho-L-aspartate (R00480, EC 2.7.2.4). Catalysed by bifunctional aspartokinase / homoserine dehydrogenase 1: thrA (I8J32_006505).
(2) 4-Phospho-L-aspartate => L-Aspartate 4-semialdehyde. Reaction R02291.
(3) L-Aspartate 4-semialdehyde <=> L-Homoserine. L-Homoserine + NAD+ <=> L-Aspartate 4-semialdehyde + NADH + H+ (R01773, EC 1.1.1.3). Catalysed by bifunctional aspartokinase / homoserine dehydrogenase 1: thrA. Alternatively: L-Homoserine + NADP+ <=> L-Aspartate 4-semialdehyde + NADPH + H+ (R01775, EC 1.1.1.3). Catalysed by bifunctional aspartokinase / homoserine dehydrogenase 1: thrA.
(4) L-Homoserine => O-Phospho-L-homoserine. ATP + L-Homoserine <=> ADP + O-Phospho-L-homoserine (R01771, EC 2.7.1.39). Catalysed by homoserine kinase: I8J32_006500.
(5) O-Phospho-L-homoserine => L-Threonine. O-Phospho-L-homoserine + H2O <=> L-Threonine + Orthophosphate (R01466, EC 4.2.3.1). Catalysed by threonine synthase: thrC (I8J32_006495), I8J32_014260.

Reaction sequence 3 (genes listed for only part of it):
(1) 3-Phospho-D-glycerate <=> 3-Phosphonooxypyruvate. 3-Phospho-D-glycerate + NAD+ <=> 3-Phosphonooxypyruvate + NADH + H+ (R01513, EC 1.1.1.95). Catalysed by D-3-phosphoglycerate dehydrogenase / 2-oxoglutarate reductase: I8J32_008865.
(2) 3-Phosphonooxypyruvate <=> O-Phospho-L-serine. O-Phospho-L-serine + 2-Oxoglutarate <=> 3-Phosphonooxypyruvate + L-Glutamate (R04173, EC 2.6.1.52). Catalysed by phosphoserine aminotransferase: serC (I8J32_013780).
(3) O-Phospho-L-serine => L-Serine. Reaction R00582.

Further reactions:
L-Aspartate 4-semialdehyde => L-2,4-Diaminobutanoate. L-Glutamate + L-Aspartate 4-semialdehyde <=> 2-Oxoglutarate + L-2,4-Diaminobutanoate (R06977, EC 2.6.1.76). Catalysed by diaminobutyrate-2-oxoglutarate transaminase: ectB (I8J32_007205).
L-Threonine <=> Glycine. L-Threonine <=> Glycine + Acetaldehyde (R00751, EC 4.1.2.48). Catalysed by threonine aldolase: ltaE (I8J32_002780).
Glycine <=> L-2-Amino-3-oxobutanoic acid. Acetyl-CoA + Glycine <=> CoA + L-2-Amino-3-oxobutanoic acid (R00371, EC 2.3.1.29). Catalysed by glycine C-acetyltransferase: kbl (I8J32_008825).
Glycine <=> L-Allothreonine. L-Allothreonine <=> Glycine + Acetaldehyde (R06171, EC 4.1.2.48). Catalysed by threonine aldolase: ltaE.
L-Threonine => L-2-Amino-3-oxobutanoic acid. L-Threonine + NAD+ <=> L-2-Amino-3-oxobutanoic acid + NADH + H+ (R01465, EC 1.1.1.103). Catalysed by threonine 3-dehydrogenase: tdh (I8J32_008830).
L-Serine => Phosphatidylserine. CDP-diacylglycerol + L-Serine <=> CMP + Phosphatidylserine (R01800, EC 2.7.8.8). Catalysed by CDP-diacylglycerol---serine O-phosphatidyltransferase: I8J32_015775.
L-Serine => L-Tryptophan. L-Serine + Indoleglycerol phosphate <=> L-Tryptophan + D-Glyceraldehyde 3-phosphate + H2O (R02722, EC 4.2.1.20). Catalysed by tryptophan synthase alpha chain: trpA (I8J32_015555).

The pathway described above: Glycine, serine and threonine metabolism - Agrilutibacter solisilvae
KEGG pathway lsf00260
Class: Metabolism > Amino acid metabolism

Serine is derived from 3-phospho-D-glycerate, an intermediate of glycolysis, and glycine is derived from serine. Threonine is an essential amino acid, which animals cannot synthesize. In bacteria and plants, threonine is derived from aspartate.

Modules complete in this genome:
Glycine cleavage system (M00621)
